Glycogen biosynthesis in Klenkia brasiliensis

Class: Glycan biosynthesis. Proteins placed by automatic annotation (unreviewed entries).

Member: glucose-1-phosphate adenylyltransferase (EC 2.7.7.27). Genes: glgC (SAMN05660324_0163, A0A1G7L7B6)
  alpha-D-glucose 1-phosphate + ATP + H(+) = ADP-alpha-D-glucose + diphosphate [RHEA:12120]
Member: maltokinase (EC 2.7.1.175). Genes: SAMN05660324_3419 (A0A1G7WMK7)
  D-maltose + ATP = alpha-maltose 1-phosphate + ADP + H(+) [RHEA:31915]
Other members. Genes: glgB (SAMN05660324_3418, A0A1G7WM59)
